Regulon: maker-scaffold01109-augustus-gene-0.18 targets (part 13 of 33)
Species: Castanea mollissima
Database: PlantRegMap

Genes with the motif in their promoter, continued:
g47262, g47266, g47267, g47282, g47287, g47288, g4729, g47299, g47303, g47308, g4731, g47312, g47318, g4732, g47326, g47329, g47331, g47334, g47335, g47340, g47341, g47342, g47346, g47347, g47348,
g47349, g4735, g47357, g47359, g47361, g47362, g47368, g4737, g47375, g47377, g47381, g47383, g47387, g47392, g47395, g47400, g47403, g47405, g47406, g47409, g4741, g47410, g47412, g47413, g47416,
g47418, g4742, g47423, g47424, g47425, g47428, g4743, g47436, g47438, g47439, g4744, g47444, g47447, g47448, g47449, g4745, g47450, g47451, g47452, g4746, g47461, g47467, g47468, g47475, g47479,
g4748, g47481, g47482, g47483, g47488, g47489, g47490, g47495, g47496, g47499, g4750, g47500, g47502, g47503, g47513, g47516, g47517, g47518, g47519, g4752, g47522, g47527, g47528, g47529, g4753,
g47535, g47537, g47538, g47540, g47544, g47547, g47548, g47549, g47550, g47551, g47552, g47556, g4756, g47564, g47566, g47567, g4757, g47571, g47572, g47576, g47577, g4758, g47581, g47582, g47583,
g47584, g47585, g47587, g47594, g47596, g47598, g47600, g47604, g47606, g47607, g47609, g47613, g47618, g4762, g47623, g47627, g47631, g47633, g47634, g47638, g47639, g47640, g47641, g47642, g47643,
g47644, g47648, g47650, g47652, g47655, g47657, g47658, g47659, g4766, g47660, g47661, g47665, g47666, g47667, g4767, g47675, g47676, g47677, g47678, g47690, g47707, g47708, g4771, g47711, g47712,
g47715, g47716, g4772, g47730, g47731, g47734, g47738, g4774, g47741, g47747, g4775, g47751, g47752, g47757, g47758, g47759, g47760, g47768, g4777, g47771, g47773, g47774, g47776, g47777, g47778,
g47781, g47791, g47792, g47799, g47802, g47803, g47807, g47812, g47819, g47822, g47823, g47826, g47829, g47831, g47832, g47836, g47839, g47840, g47843, g47845, g47848, g47849, g47851, g47852, g47853,
g47854, g47855, g47857, g47860, g47861, g47866, g47868, g47869, g4787, g47871, g47872, g47873, g47874, g47875, g47877, g47878, g47884, g47885, g47887, g47890, g47894, g47895, g47896, g47897, g479,
g47900, g47901, g47904, g47913, g47915, g47920, g47924, g4793, g47933, g47934, g47936, g47937, g47941, g47946, g47948, g47950, g47951, g47958, g47959, g47960, g47961, g47966, g47967, g47969, g47972,
g47973, g47974, g47976, g4798, g47982, g47985, g47986, g4799, g47993, g47996, g47998, g4800, g48003, g48005, g48007, g48014, g48022, g48030, g48031, g48032, g48033, g48037, g48038, g48039, g48040,
g48041, g48042, g48043, g48044, g48048, g48052, g48057, g48062, g48065, g48072, g48073, g48076, g4808, g48084, g48087, g48088, g48090, g48092, g48093, g48096, g48098, g48100, g48102, g48105, g48107,
g48110, g48114, g48117, g48125, g48128, g48130, g48131, g48133, g48138, g4814, g48141, g48143, g48147, g48153, g48154, g48160, g48161, g48163, g48164, g48167, g48173, g48174, g48177, g48178, g48188,
g48189, g48190, g48197, g48198, g4820, g48203, g48204, g48207, g48208, g48210, g48213, g48214, g48215, g48220, g48221, g48222, g48224, g48225, g48226, g4823, g48234, g48235, g48238, g48239, g4824,
g48241, g48242, g48243, g48245, g48248, g4825, g48253, g48256, g48257, g48258, g48266, g48268, g48269, g48271, g48273, g48278, g4828, g48281, g48289, g4829, g48292, g48293, g48294, g48297, g48298,
g48299, g48303, g48306, g48307, g4831, g48311, g48313, g48315, g48318, g4832, g48320, g48321, g48322, g48326, g48327, g48330, g48331, g48335, g48336, g48337, g48345, g48347, g48349, g48353, g48361,
g48364, g48365, g48369, g4837, g48371, g48376, g48377, g48379, g48381, g48384, g48385, g48389, g48393, g48397, g48401, g48402, g48404, g48408, g48409, g48410, g48414, g48419, g48421, g48424, g48428,
g48442, g48452, g48454, g48456, g48457, g48458, g4846, g48468, g48469, g48472, g48473, g48475, g48476, g48479, g4848, g48482, g48489, g4849, g48492, g48493, g4850, g48503, g48507, g4851, g48511,
g48513, g48515, g48521, g48522, g48527, g48529, g48532, g48533, g48536, g48537, g48539, g4854, g48544, g48546, g48553, g48554, g48557, g48563, g48565, g48566, g48568, g48573, g48574, g48575, g48576,
g48579, g4858, g48583, g48584, g48585, g48588, g48589, g48591, g48593, g48595, g48597, g48601, g48604, g48605, g48606, g48607, g48608, g48613, g48616, g48617, g48618, g48619, g48622, g48624, g4863,
g48631, g48635, g4864, g48641, g48642, g48643, g48644, g48646, g48647, g48648, g48649, g4865, g48660, g48661, g48664, g48668, g48670, g48671, g48674, g48677, g48678, g48679, g48682, g48683, g48684,
g4869, g48692, g48698, g48703, g48704, g4871, g48710, g48717, g48722, g48727, g48728, g48732, g48733, g48734, g48736, g48737, g48739, g4874, g48741, g48748, g48750, g48752, g48754, g48759, g4876,
g48766, g48776, g48781, g48784, g48785, g48786, g4879, g48790, g48791, g48796, g48798, g4880, g48800, g48802, g48803, g48805, g48812, g48816, g4882, g48820, g48822, g48824, g48825, g48827, g48828,
g4883, g48830, g48838, g48840, g48842, g4885, g48854, g48856, g48859, g4886, g48862, g48864, g48868, g4887, g48871, g48872, g48877, g48880, g48881, g48882, g48888, g48891, g48892, g48893, g48896,
g48899, g48900, g48904, g48907, g48908, g48913, g48914, g48916, g48922, g48923, g48925, g48926, g48928, g48937, g4894, g48940, g48943, g48946, g48948, g48951, g48953, g48954, g48955, g48956, g48958,
g48959, g4896, g48960, g48963, g48967, g4897, g48972, g48973, g48974, g48978, g48981, g48982, g48983, g48992, g48993, g48996, g48999, g49, g490, g4900, g49004, g49009, g4901, g49011, g49012,
g49014, g49017, g49018, g49019, g49020, g49021, g49023, g49025, g49026, g4903, g49030, g49031, g49033, g49034, g49035, g49036, g49038, g49039, g4904, g49040, g49045, g49047, g49048, g49049, g4905,
g49052, g49060, g49061, g49064, g49066, g49067, g49069, g49070, g49071, g49072, g49076, g49077, g49078, g49079, g4908, g4909, g49090, g49092, g49093, g49095, g49099, g49100, g49103, g49104, g49111,
g49112, g49113, g49116, g49119, g4912, g49127, g4913, g49132, g49133, g49134, g49141, g49142, g49143, g49144, g49145, g49152, g49153, g49156, g49159, g4916, g49161, g49171, g49172, g49176, g49178,
g49190, g49193, g49198, g492, g4920, g49200, g49201, g4921, g49211, g49213, g4922, g49226, g49229, g49231, g49232, g49235, g49237, g49238, g49239, g49243, g49247, g4925, g49250, g49255, g49256,
g49258, g49262, g49263, g49264, g49265, g49268, g49269, g4927, g49270, g49271, g49273, g49276, g49278, g49279, g4928, g49280, g49284, g49285, g49289, g49292, g49294, g49296, g49297, g49300, g49302,
g49303, g49304, g49307, g49310, g49312, g49315, g49316, g49317, g49319, g49320, g49324, g49325, g49326, g49327, g49328, g49331, g49334, g49337, g49338, g49348, g49351, g49352, g49355, g4936, g49362,
g49366, g49369, g4937, g49371, g49372, g49374, g49376, g49378, g49381, g49382, g49384, g49388, g4939, g49399, g49407, g49408, g4941, g49414, g49417, g49418, g49419, g49426, g49431, g49437, g49439,
g4944, g49442, g49443, g4945, g49452, g49455, g49456, g49458, g49459, g49469, g4947, g49470, g49474, g49484, g49488, g4949, g4950, g49501, g49504, g49505, g49506, g49507, g49508, g49516, g49519,
g49520, g49523, g49524, g49525, g49526, g49529, g4953, g49532, g49533, g49540, g49541, g49543, g49545, g49546, g49550, g49553, g49559, g49562, g49565, g4957, g49570, g49574, g49577, g49578, g49579,
g4958, g49583, g49588, g4959, g49597, g49599, g4960, g49600, g49602, g49604, g49605, g49608, g49610, g49611, g49615, g49616, g49618, g49619, g49620, g49623, g49624, g49626, g49628, g49629, g49630,
g49633, g49634, g49635, g49638, g49639, g49642, g49649, g49653, g49654, g49655, g49658, g4966, g49660, g49661, g49666, g49668, g49669, g49680, g49689, g49695, g49697, g49699, g49706, g49707, g49708,
g49709, g49713, g49715, g49716, g49717, g49718, g49723, g49727, g49728, g4973, g49731, g49735, g49738, g49739, g4974, g49744, g49746, g49748, g4975, g49750, g49753, g49758, g49759, g49761, g49763,
g49768, g49771, g49773, g49779, g49780, g49781, g49782, g49784, g49786, g49789, g4979, g49796, g49801, g49804, g49805, g4982, g49822, g49829, g4983, g49830, g49837, g49838, g49839, g4984, g49840,
g49841, g49846, g49849, g49850, g49851, g49852, g49853, g4986, g49862, g49867, g49872, g49873, g49874, g49876, g49878, g49881, g49885, g49889, g49891, g4990, g49902, g49907, g49910, g49916, g49917,
g4992, g49922, g49924, g4993, g49930, g49936, g49937, g49939, g4994, g49940, g49947, g49949, g49951, g49955, g49956, g49957, g49958, g49959, g49960, g49961, g49964, g49966, g49968, g49972, g49975,
g49976, g49978, g49979, g49980, g49986, g49992, g49993, g49994, g49995, g49997, g50000, g50004, g50007, g50011, g50012, g50015, g50016, g50018, g50019, g50020, g50023, g50024, g50026, g50032, g50036,
g50038, g5004, g50040, g50043, g50044, g50045, g50047, g5005, g50053, g50059, g5006, g50062, g50063, g50064, g50065, g50069, g5007, g50070, g50071, g50072, g50074, g50076, g50084, g50087, g50088,
g50092, g50094, g50096, g50099, g501, g5010, g50104, g50106, g50107, g50109, g50110, g50111, g50112, g50114, g50117, g50118, g5012, g50120, g50123, g50125, g50127, g50128, g50134, g50135, g50142,
g50143, g50149, g5015, g50151, g50152, g50157, g50158, g5016, g50164, g50165, g50166, g50167, g50170, g50175, g50176, g50179, g5018, g50184, g50187, g50189, g50190, g50196, g50197, g50198, g50207,
g50208, g50209, g50213, g50214, g50215, g50216, g50217, g50221, g50225, g50228, g50233, g50236, g50237, g50239, g50242, g50245, g50246, g50251, g50256, g50263, g50265, g50268, g50269, g50272, g50277,
g50284, g50285, g50289, g5029, g50290, g50296, g50297, g50298, g503, g5030, g50309, g50318, g50323, g50324, g50325, g5033, g50336, g50338, g5034, g50341, g50343, g50344, g50346, g50352, g50355,
g50358, g50359, g5036, g50369, g50370, g50371, g50385, g50390, g50391, g50393, g50394, g50396, g50397, g50399, g5040, g50402, g50403, g50404, g5041, g50418, g50419, g5042, g50421, g50426, g50428,
g50429, g5043, g50430, g50432, g50433, g50434, g50436, g5044, g50444, g50445, g5045, g50452, g50454, g50455, g50457, g50464, g50466, g50469, g50471, g50473, g50474, g50476, g50484, g50487, g50491,
g50492, g50495, g50496, g50503, g50509, g5051, g50510, g50511, g50513, g50521, g50525, g50527, g50533, g50536, g50537, g50540, g50545, g50546, g50549, g5055, g50550, g50553, g5056, g50560, g50561,
g50562, g50564, g50565, g50566, g50572, g50577, g50579, g50580, g50581, g50586, g50588, g50589, g5059, g50594, g50595, g50596, g50598, g50599, g5060, g50602, g50603, g50604, g50605, g50607, g50608,
g50610, g50611, g50613, g50615, g5062, g50623, g50635, g50636, g50637, g5064, g50643, g50644, g50645, g50651, g50663, g50666, g50673, g50677, g50680, g50682, g50685, g50686, g50688, g50689, g50690,
g507, g50700, g50706, g50707, g50709, g5071, g50712, g50715, g50722, g50723, g50725, g50731, g50733, g50735, g50740, g50744, g50747, g50748, g50749, g5075, g50757, g50758, g50762, g50764, g50770,
g50771, g50772, g50777, g50780, g50782, g50783, g50784, g50785, g50788, g50789, g50792, g50795, g50796, g50797, g50798, g50802, g50804, g50805, g50806, g50811, g50816, g50817, g50819, g50822, g50823,
g50824, g50825, g50827, g50828, g50830, g50832, g50835, g50838, g50851, g50854, g50856, g50858, g50859, g50865, g50867, g50868, g50872, g50879, g5088, g50881, g50882, g50888, g50889, g50890, g50892,
g50896, g5090, g50900, g50905, g50908, g5091, g50911, g50914, g50915, g50916, g50918, g5092, g50928, g5093, g50933, g50934, g50936, g50939, g50941, g50945, g50947, g5095, g50956, g50961, g50963,
g50973, g50975, g50978, g5098, g50980, g50983, g50984, g50989, g5099, g50990, g50992, g50995, g50996, g51, g5100, g51001, g51002, g51004, g51005, g51008, g51011, g51018, g5102, g51021, g51024,
g51028, g5103, g51030, g51031, g51034, g51035, g51036, g51037, g51039, g5104, g51040, g51045, g51046, g51047, g51048, g51049, g51053, g51057, g51058, g51061, g51062, g51063, g51068, g51069, g51070,
g51071, g51073, g51079, g51082, g51083, g51084, g51087, g51088, g5109, g51091, g51092, g51094, g51097, g51098, g511, g5110, g51104, g51106, g51107, g51108, g51110, g51115, g51117, g51123, g51125,
g51130, g51131, g51132, g51134, g51135, g51138, g51139, g51145, g51146, g51148, g5115, g51156, g51157, g51159, g51160, g51163, g51166, g51168, g51180, g51183, g51184, g51185, g51187, g51188, g5119,
g51190, g51191, g51195, g51196, g51197, g51201, g51210, g51212, g5122, g51223, g51226, g51227, g51229, g51230, g51232, g51233, g51234, g51235, g51237, g51238, g51240, g51241, g51245, g51246, g51247,
g51249, g51252, g51253, g51258, g5126, g51260, g51263, g51268, g51269, g51276, g51278, g51279, g51280, g51281, g51285, g51290, g51291, g51292, g51295, g51297, g51298, g51300, g51302, g51303, g51305,
g51308, g51309, g5131, g51314, g51316, g5132, g51321, g51322, g51327, g51329, g51331, g51332, g51333, g51334, g51336, g51344, g51345, g51348, g51349, g5135, g51350, g51351, g51354, g51359, g51360,
g51361, g51367, g5137, g51371, g51373, g51378, g5138, g51381, g51386, g51388, g51389, g51391, g51393, g51397, g51398, g51416, g51417, g51418, g51423, g51427, g51428, g5143, g51430, g51435, g51436,
g51437, g51439, g51441, g51444, g5145, g51451, g51452, g51454, g51455, g51458, g5146, g51460, g51461, g51463, g51464, g51467, g51472, g51473, g51474, g51475, g51476, g5148, g51480, g51481, g51484,
g51485, g51486, g51487, g51490, g51494, g5150, g51500, g51503, g51504, g51506, g51508, g51512, g51516, g51519, g5152, g51528, g51530, g51532, g51538, g51540, g51542, g51543, g51546, g5155, g51550,
g51552, g51553, g51554, g51556, g51557, g51559, g51560, g51571, g51572, g51579, g51584, g51585, g51586, g51587, g51592, g51593, g51594, g51596, g51599, g51602, g51605, g51612, g51614, g51620, g51624,
g51626, g51631, g51633, g51634, g51637, g51638, g51640, g51641, g51644, g51647, g51648, g51649, g51660, g51661, g51662, g51663, g51666, g5167, g51672, g51673, g51674, g51678, g5168, g51680, g51684,
g51689, g51690, g51698, g51700, g51704, g5171, g51712, g51713, g51715, g51719, g51720, g51723, g51727, g51728, g51729, g51731, g51732, g51734, g5174, g51744, g51749, g51752, g51753, g51757, g51758,
g51760, g51766, g51768, g5177, g51770, g51775, g51778, g51779, g5178, g51787, g51790, g51796, g518, g51802, g51804, g51812, g51813, g51822, g51823, g51824, g51825, g51827, g51830, g51831, g51832,
g51834, g51836, g51837, g51838, g51839, g51843, g51844, g51848, g51853, g51854, g51856, g51862, g51864, g51865, g51866, g51867, g51870, g51871, g51880, g51884, g51885, g51886, g51888, g51889, g5189,
g51892, g51894, g51896, g519, g51901, g51904, g51906, g51908, g51910, g51912, g51914, g51916, g5192, g51920, g51927, g51928, g51929, g51931, g51935, g51936, g51938, g51945, g51950, g51951, g51952,
g51953, g51954, g51955, g51962, g51966, g51968, g51969, g5197, g51970, g51972, g51973, g51977, g5198, g51980, g51987, g5199, g51991, g51992, g51995, g51998, g52, g5200, g52006, g52007, g52008,
g5201, g52014, g52017, g52019, g52021, g52022, g52024, g52026, g52029, g5203, g52032, g52036, g52037, g5204, g52040, g52044, g52046, g52048, g52049, g5205, g52053, g52054, g52056, g52057, g52061,
g52063, g52064, g52067, g5207, g52072, g52073, g5208, g52081, g52091, g52093, g52094, g52097, g52099, g52100, g52102, g52106, g52108, g52109, g52110, g52113, g52119, g52123, g52124, g52126, g52127,
g5213, g52130, g52132, g52133, g52136, g52138, g5214, g52140, g52143, g52144, g52145, g52148, g52151, g52155, g52156, g52157, g52158, g52162, g52167, g5217, g52170, g52171, g52172, g52174, g52177,
g52181, g52194, g52195, g52198, g52202, g52203, g52208, g5221, g52210, g52214, g52217, g52219, g5222, g52227, g52231, g52234, g52235, g52238, g52248, g52256, g52258, g52269, g52272, g52278, g52279,
g52281, g52283, g52287, g52288, g52289, g52293, g52298, g52299, g5230, g52301, g52302, g52303, g52305, g52316, g52319, g52320, g52324, g52327, g5233, g52330, g52336, g5234, g52344, g52348, g52352,
g52353, g52354, g52357, g52358, g5236, g52360, g52361, g52363, g5237, g52371, g52374, g52376, g52377, g5238, g52381, g52383, g52391, g52394, g52395, g5240, g52403, g52407, g52408, g52409, g5241,
g52411, g52422, g52427, g52428, g5243, g52431, g52438, g52440, g52446, g52453, g52455, g52457, g52462, g52463, g52465, g52467, g5247, g52478, g52482, g52488, g52489, g5249, g52494, g52495, g52498,
g5250, g52501, g52508, g52513, g52516, g52522, g52525, g52526, g52528, g52531, g52532, g52533, g52537, g52541, g52543, g52546, g52549, g5255, g52553, g52554, g52568, g52571, g52574, g52578, g5258,
g52587, g52591, g52592, g52595, g52598, g52601, g52608, g52609, g5261, g52610, g52611, g52614, g52615, g52616, g52624, g52628, g5263, g52631, g52632, g52635, g5264, g52649, g52655, g52656, g52659,
g5266, g52660, g52661, g52662, g52672, g52677, g52682, g52688, g52691, g52692, g52696, g52697, g52702, g52703, g52706, g52708, g52710, g52711, g52713, g52714, g52716, g52717, g5272, g52726, g52728,
g52735, g5274, g52742, g52743, g52748, g52751, g52756, g52758, g52759, g5276, g52766, g52767, g52770, g52774, g52780, g52782, g52784, g5279, g52791, g528, g52803, g52807, g52811, g52812, g52815,
g52818, g52819, g52820, g52821, g52823, g52829, g52833, g52834, g52836, g52838, g52840, g52843, g52846, g52848, g52855, g52857, g52859, g5286, g52860, g52864, g52865, g52866, g52877, g5288, g52881,
g52882, g52886, g52887, g52888, g5289, g52892, g52893, g52894, g52896, g52898, g52899, g5290, g52901, g52904, g52907, g52910, g52913, g52914, g52918, g52920, g52924, g52929, g52933, g52935, g52937,
g52939, g5294, g52940, g52942, g52947, g52951, g52952, g52953, g52954, g52958, g52960, g52961, g52963, g52964, g52979, g52983, g52985, g52986, g52987, g5299, g52992, g52994, g52995, g52996, g52999,
g53000, g53010, g53019, g53026, g5303, g53034, g53035, g53039, g53040, g53044, g53046, g53048, g53050, g53051, g53052, g53056, g53057, g53058, g53059, g53061, g5307, g53070, g53071, g53072, g53073,
g53074, g53078, g5308, g53081, g53084, g53085, g53087, g53088, g53094, g53099, g531, g5310, g53100, g53101, g53102, g53105, g53106, g53108, g5311, g5312, g53120, g53127, g53128, g53130, g53131,
g53132, g53133, g53134, g53135, g53136, g53139, g5314, g53144, g53146, g53148, g53149, g53154, g53159, g5316, g53160, g53164, g53168, g53170, g53171, g53172, g53178, g53183, g53185, g53189, g5319,
g53194, g53198, g532, g53209, g53218, g5322, g53221, g53224, g53225, g53226, g53227, g53228, g53234, g53235, g53238, g5324, g53244, g53245, g53251, g53254, g53256, g53258, g53261, g53262, g53264,
g53273, g53276, g5328, g53281, g53282, g53286, g53287, g53288, g53289, g5329, g53294, g53295, g53296, g53298, g533, g53300, g53301, g53302, g53305, g53316, g53317, g53326, g53327, g53329, g53331,
g53332, g53337, g53338, g5334, g53341, g53345, g53347, g53348, g5335, g53354, g53356, g53357, g53359, g5336, g53364, g53365, g5337, g53370, g53378, g53381, g53383, g53387, g53389, g53397, g5340,
g53401, g53402, g53403, g53407, g53408, g5341, g53410, g53413, g53414, g53417, g53424, g53425, g53426, g5343, g53436, g53440, g53441, g53444, g53445, g53446, g53450, g53460, g53463, g53469, g53471,
g53472, g53473, g53475, g53479, g53480, g53482, g5349, g53494, g53499, g535, g53502, g53503, g53505, g53509, g53512, g53513, g53514, g53515, g53518, g53519, g53521, g53522, g53525, g53526, g53527,
g53528, g53529, g5353, g53532, g53536, g53539, g53548, g5355, g53551, g53552, g53553, g53555, g53557, g53558, g53560, g53562, g53567, g5357, g53573, g53575, g53579, g53585, g53586, g53596, g53599,
g536, g53603, g53607, g53611, g53615, g53616, g53620, g53628, g53629, g53630, g53633, g53634, g53635, g53636, g53637, g53638, g53639, g53647, g53649, g53651, g5366, g53667, g53668, g53669, g53670,
g53675, g53676, g53679, g5368, g53681, g53691, g537, g5370, g53701, g53703, g53704, g53709, g5371, g53711, g53715, g53716, g53717, g5372, g53720, g53721, g53722, g53723, g5373, g53734, g53736,
g53737, g53740, g53743, g53744, g53746, g53749, g5375, g53751, g53757, g53764, g53765, g53767, g53769, g53772, g53774, g53775, g53780, g53781, g53783, g53785, g53787, g53792, g53793, g53795, g5380,
g53801, g53804, g5381, g53810, g53814, g53819, g5382, g53822, g53824, g53827, g53828, g53841, g53843, g53845, g53846, g53847, g53848, g53849, g53854, g53859, g53862, g53866, g53868, g5387, g53872,
g53874, g53879, g53880, g53882, g5389, g53897, g53898, g53901, g53902, g53907, g53908, g53909, g5391, g53910, g53912, g53915, g53916, g53919, g53924, g53927, g53928, g53929, g53930, g53931, g53938,
g53939, g53942, g53945, g53949, g53950, g53952, g53956, g53958, g5396, g53960, g53963, g53966, g5397, g53971, g53973, g53976, g53979, g5398, g53980, g53982, g5399, g53990, g53991, g53995, g53997,
g5400, g54000, g54005, g54006, g54007, g54009, g5401, g54011, g54012, g54013, g54014, g54016, g54017, g54018, g54019, g54021, g54027, g54038, g54042, g54046, g54048, g54052, g54058, g54064, g54067,
g54073, g54077, g54078, g54079, g54080, g54088, g54091, g54093, g54099, g541, g5410, g54105, g54107, g54108, g5411, g54110, g54112, g54113, g54117, g54119, g54120, g54122, g54123, g54124, g54127,
g54130, g54131, g54132, g54133, g54138, g54141, g54142, g54143, g54145, g54149, g54151, g54152, g54156, g54157, g54159, g54160, g54164, g54165, g54166, g54176, g54177, g54186, g54188, g54189, g54192,
g54194, g542, g5420, g54201, g54202, g54209, g5421, g54211, g54217, g54219, g54221, g54225, g54228, g54229, g5423, g54232, g54234, g5424, g54241, g54242, g54244, g54246, g54251, g54253, g54254,
g54256, g54257, g54258, g54259, g54264, g54271, g54274, g54275, g54285, g54287, g54292, g54299, g543, g5430, g54301, g54305, g54308, g5431, g54310, g54315, g54316, g54318, g54319, g54320, g54323,
g54324, g54326, g54328, g54333, g54334, g54335, g54343, g54344, g5435, g54355, g54359, g54362, g54364, g54368, g54369, g54371, g54382, g54385, g54386, g54389, g5439, g54390, g54393, g54394, g54395,
g54398, g544, g5440, g54406, g5441, g54412, g54413, g54414, g54417, g54420, g54425, g54426, g54428, g54429, g5443, g54438, g5444, g54441, g54445, g54447, g54449, g54450, g54454, g54455, g54458,
g54459, g5446, g54462, g54467, g5447, g54470, g54472, g54473, g54476, g54479, g5448, g54480, g54488, g5449, g54491, g54493, g54495, g5450, g54503, g54504, g54505, g54506, g54513, g54517, g54520,
g54521, g54523, g5453, g54533, g54538, g54539, g54542, g54543, g54545, g54552, g54553, g54555, g54559, g5456, g54561, g54565, g54569, g5457, g54574, g54577, g54580, g54581, g54582, g54583, g54585,
g54588, g54589, g54591, g54592, g54598, g54599, g5460, g54601, g54603, g54606, g5461, g54613, g54616, g54617, g54618, g54619, g54620, g54621, g54622, g54624, g54627, g54628, g54629, g54632, g54639,
g5464, g54641, g54642, g54643, g54644, g5465, g54651, g54653, g54654, g54655, g54660, g54662, g54663, g54667, g54669, g54670, g54672, g54675, g54678, g54679, g54680, g54681, g54682, g54687, g54688,
g54692, g54693, g54694, g547, g5470, g54708, g54710, g54716, g54718, g5472, g54722, g54723, g54727, g54728, g54729, g5473, g54730, g54731, g54732, g54734, g54744, g54758, g54759, g5476, g54760,
g54765, g54773, g5478, g54780, g54782, g54785, g54786, g54792, g54797, g54799, g5480, g54802, g54803, g54804, g54808, g54809, g54810, g54815, g54817, g54819, g54821, g54824, g54827, g5483, g54830,
g54832, g54838, g5484, g54840, g54841, g54844, g54846, g54849, g54850, g54855, g54856, g54858, g5486, g54860, g54865, g54870, g54873, g54875, g54879, g5488, g54880, g54881, g54883, g54884, g54886,
g54890, g54894, g54895, g54896, g54900, g54903, g54905, g54907, g5491, g54913, g54915, g5492, g54921, g54922, g54925, g54927, g54931, g54933, g54934, g54935, g54937, g54941, g54942, g54943, g54945,
g54946, g5495, g54950, g54951, g54954, g54957, g5496, g54968, g5497, g54970, g54971, g54974, g54980, g54986, g54987, g5499, g54991, g54995, g54996, g5500, g55000, g55001, g55002, g55003, g55005,
g55008, g5501, g55016, g5502, g55025, g55026, g55031, g55039, g5504, g55045, g55049, g5505, g55050, g55051, g55052, g55056, g5506, g55061, g55062, g5507, g55072, g55076, g55077, g55078, g5508,
g55081, g55083, g55087, g55089, g5509, g55093, g55096, g55098, g551, g5510, g55102, g55105, g55113, g55114, g55116, g55117, g55119, g55120, g55124, g55125, g55126, g5513, g55130, g55132, g55134,
g55135, g55136, g55137, g55138, g5514, g55140, g55144, g55145, g55150, g55154, g55155, g55158, g55159, g55161, g55163, g55167, g55168, g55169, g5517, g55175, g5518, g55181, g55184, g55185, g55187,
g55188, g5519, g55192, g55194, g552, g5520, g55202, g55205, g55211, g55213, g55214, g55215, g55216, g55223, g55226, g55228, g5523, g55231, g55232, g55237, g55238, g55240, g55242, g55243, g55246,
g55253, g55258, g5526, g55261, g55267, g55268, g5527, g55272, g55274, g55276, g55278, g55279, g55283, g55285, g55295, g55299, g553, g5530, g55300, g55302, g55303, g55306, g55308, g55310, g55312,
g55313, g55317, g55325, g55327, g5533, g55330, g55332, g55334, g55344, g55346, g55347, g55349, g55351, g55353, g55355, g55359, g55360, g55361, g55367, g55369, g5537, g55374, g55376, g55379, g5538,
g55381, g55390, g55391, g55392, g55394, g55395, g55396, g55397, g55405, g55406, g55409, g55410, g55416, g55419, g55420, g55421, g55422, g55423, g55425, g55435, g55440, g55448, g55451, g55454, g55455,
g55459, g55463, g55465, g55468, g55469, g55470, g55471, g55473, g55474, g55475, g55476, g55477, g55478, g55479, g5548, g55488, g55489, g55493, g55494, g55498, g55499, g5550, g55500, g55502, g55504,
g55508, g55509, g55510, g55517, g55518, g55519, g55520, g55521, g55523, g5553, g55534, g55535, g55536, g55538, g55539, g55540, g55544, g55545, g55546, g5555, g55554, g55565, g55566, g55568, g55569,
g55571, g55575, g55576, g55579, g55582, g55586, g55587, g55588, g55589, g5560, g55606, g55607, g5561, g55612, g55614, g55616, g55621, g55622, g55626, g55628, g55629, g55630, g55633, g55641, g55643,
g55646, g55653, g55655, g55656, g55661, g55662, g55668, g5567, g55677, g55679, g5568, g55680, g55682, g55686, g55688, g55689, g55691, g55697, g55699, g557, g55703, g55707, g55708, g55709, g55717,
g5572, g55720, g55721, g55724, g55725, g55727, g55730, g55735, g55736, g55737, g55738, g5574, g55742, g55745, g55749, g5575, g55750, g55751, g55753, g55754, g55756, g55761, g55768, g55770, g55774,
g55777, g55780, g55784, g55786, g55790, g55791, g55793, g55796, g55800, g55803, g55805, g55810, g5582, g55821, g55824, g55827, g55828, g5583, g55835, g55839, g55843, g55844, g55851, g55852, g55863,
g55864, g55867, g55875, g55877, g55878, g5588, g55887, g55888, g55889, g55890, g55892, g55893, g55896, g55897, g55901, g55906, g55907, g55909, g55910, g55911, g55913, g55915, g55918, g55919, g5592,
g55922, g55924, g55929, g55931, g55933, g55936, g55939, g55940, g55943, g55945, g55946, g55947, g55948, g55952, g55953, g55955, g55956, g55962, g55964, g55965, g55966, g55967, g55968, g55969, g55970,
g55971, g55972, g55974, g55975, g55977, g55980, g55988, g55989, g5599, g55991, g55993, g55995, g55996, g55997, g56, g5600, g56004, g56005, g56012, g56015, g56016, g56019, g56025, g56026, g56027,
g56028, g56029, g56037, g56038, g5604, g56041, g56042, g56046, g56048, g56049, g5605, g56054, g56059, g56060, g56061, g56062, g56064, g56068, g56070, g56072, g56073, g56075, g56079, g56080, g56083,
g5609, g56090, g56092, g56093, g56095, g56096, g56100, g56101, g56102, g56104, g5611, g56111, g56112, g56115, g56116, g56120, g56121, g56122, g56131, g56142, g56148, g56149, g56151, g56153, g56156
